Pyrimidine metabolism in Marinobacter nanhaiticus D15 8W
Subsystem of EMBL GEMs Marinobacter nanhaiticus D15 8W, a genome-scale metabolic model of Marinobacter nanhaiticus D15 8W. It holds 4 reactions and 3 genes.
The model file names no subsystems; reactions are grouped by the subsystem or pathway that their identifiers have in BiGG, VMH, KEGG or MetaCyc, so a group may be only a fragment of its pathway.

- DCMP + H+ + H2O <=> DUMP + Ammonium in the cytosol. DCMP deaminase (EC 3.5.4.12), encoded by WP_004580911.1.
- CTP + H+ + H2O => Ammonium + UTP in the cytosol. DCTP deaminase (EC 3.5.4.13), encoded by WP_004582681.1.
- Cytidine + ITP => CMP + H+ + IDP in the cytosol. ITP:cytidine 5'-phosphotransferase (EC 2.7.1.48), encoded by WP_004580543.1.
- ITP + Uridine => H+ + IDP + UMP in the cytosol. Uridine kinase (ITP:Uridine) (EC 2.7.1.48), encoded by WP_004580543.1.

Genes: WP_004580911.1, WP_004582681.1, WP_004580543.1